LPS lipid A biosynthesis in Xanthomonas populi

Class: Bacterial outer membrane biogenesis. Proteins placed by automatic annotation (unreviewed entries).

Member: UDP-N-acetylglucosamine diphosphorylase (EC 2.7.7.23); glucosamine-1-phosphate N-acetyltransferase (EC 2.3.1.157). Genes: glmU (XpopCFBP1817_15545, A0A2S7ELE6)
  N-acetyl-alpha-D-glucosamine 1-phosphate + UTP + H(+) = UDP-N-acetyl-alpha-D-glucosamine + diphosphate [RHEA:13509]
  alpha-D-glucosamine 1-phosphate + acetyl-CoA = N-acetyl-alpha-D-glucosamine 1-phosphate + CoA + H(+) [RHEA:13725]
Member: UDP-3-O-(3-hydroxymyristoyl)glucosamine N-acyltransferase (EC 2.3.1.191). Genes: lpxD (XpopCFBP1817_02470, A0A2S7F2D7)
  a UDP-3-O-[(3R)-3-hydroxyacyl]-alpha-D-glucosamine + a (3R)-hydroxyacyl-[ACP] = a UDP-2-N,3-O-bis[(3R)-3-hydroxyacyl]-alpha-D-glucosamine + holo-[ACP] + H(+) [RHEA:53836]
Member: lipid-A-disaccharide synthase (EC 2.4.1.182). Genes: lpxB (XpopCFBP1817_02485, A0A2S7F2J4)
  a lipid X + a UDP-2-N,3-O-bis[(3R)-3-hydroxyacyl]-alpha-D-glucosamine = a lipid A disaccharide + UDP + H(+) [RHEA:67828]
